Glycerolipid metabolism in Cardinalis cardinalis

Class: Lipid metabolism. Proteins placed by automatic annotation (unreviewed entries).

Member: diacylglycerol kinase (ATP) (EC 2.7.1.107). Genes: Dgkh (CARCAR_R11107, A0A7K5M4Y7), Dgkd (CARCAR_R07560, A0A7K5ML81)
  a 1,2-diacyl-sn-glycerol + ATP = a 1,2-diacyl-sn-glycero-3-phosphate + ADP + H(+) [RHEA:10272]
  1,2-di-(9Z-octadecenoyl)-sn-glycerol + ATP = 1,2-di-(9Z-octadecenoyl)-sn-glycero-3-phosphate + ADP + H(+) [RHEA:40327]
Member: diacylglycerol kinase (ATP) (EC 2.7.1.107). Genes: Dgke (CARCAR_R01687, A0A7K5MKH4)
  a 1,2-diacyl-sn-glycerol + ATP = a 1,2-diacyl-sn-glycero-3-phosphate + ADP + H(+) [RHEA:10272]
  1,2-di-(9Z-octadecenoyl)-sn-glycerol + ATP = 1,2-di-(9Z-octadecenoyl)-sn-glycero-3-phosphate + ADP + H(+) [RHEA:40327]
  1-octadecanoyl-2-(9Z,12Z)-octadecadienoyl-sn-glycerol + ATP = 1-octadecanoyl-2-(9Z,12Z-octadecadienoyl)-sn-glycero-3-phosphate + ADP + H(+) [RHEA:40339]
  1-hexadecanoyl-2-(5Z,8Z,11Z,14Z-eicosatetraenoyl)-sn-glycerol + ATP = 1-hexadecanoyl-2-(5Z,8Z,11Z,14Z-eicosatetraenoyl)-sn-glycero-3-phosphate + ADP + H(+) [RHEA:40335]
  1,2-di-(5Z,8Z,11Z,14Z)-eicosatetraenoyl-sn-glycerol + ATP = 1,2-di-(5Z,8Z,11Z,14Z)-eicosatetraenoyl-sn-glycero-3-phosphate + ADP + H(+) [RHEA:40351]
  1-eicosanoyl-2-(5Z,8Z,11Z,14Z)-eicosatetraenoyl-sn-glycerol + ATP = 1-eicosanoyl-2-(5Z,8Z,11Z,14Z)-eicosatetraenoyl-sn-glycero-3-phosphate + ADP + H(+) [RHEA:40331]
  1,2-di-(9Z,12Z-octadecadienoyl)-sn-glycerol + ATP = 1,2-di-(9Z,12Z-octadecadienoyl)-sn-glycero-3-phosphate + ADP + H(+) [RHEA:40355]
Member: diacylglycerol kinase (ATP) (EC 2.7.1.107); ceramide kinase (EC 2.7.1.138); acylglycerol kinase (EC 2.7.1.94). Genes: Agk (CARCAR_R09436, A0A7K5MXS7)
  1,2-di-(9Z-octadecenoyl)-sn-glycerol + ATP = 1,2-di-(9Z-octadecenoyl)-sn-glycero-3-phosphate + ADP + H(+) [RHEA:40327]
  a 1,2-diacyl-sn-glycerol + ATP = a 1,2-diacyl-sn-glycero-3-phosphate + ADP + H(+) [RHEA:10272]
  a 2-acylglycerol + ATP = a 2-acyl-sn-glycerol 3-phosphate + ADP + H(+) [RHEA:39847]
  an N-acylsphing-4-enine + ATP = an N-acylsphing-4-enine 1-phosphate + ADP + H(+) [RHEA:17929]
  a 1-acyl-sn-glycerol + ATP = a 1-acyl-sn-glycero-3-phosphate + ADP + H(+) [RHEA:33747]
  1-(5Z,8Z,11Z,14Z-eicosatetraenoyl)-sn-glycerol + ATP = 1-(5Z,8Z,11Z,14Z-eicosatetraenoyl)-sn-glycero-3-phosphate + ADP + H(+) [RHEA:43328]
  1-hexadecanoyl-sn-glycerol + ATP = 1-hexadecanoyl-sn-glycero-3-phosphate + ADP + H(+) [RHEA:43308]
  N-(hexanoyl)sphing-4-enine + ATP = N-hexanoylsphing-4-enine 1-phosphate + ADP + H(+) [RHEA:43312]
  2-(5Z,8Z,11Z,14Z-eicosatetraenoyl)-glycerol + ATP = 2-(5Z,8Z,11Z,14Z-eicosatetraenoyl)-sn-glycero-3-phosphate + ADP + H(+) [RHEA:43316]
  1-(9Z-octadecenoyl)-sn-glycerol + ATP = 1-(9Z-octadecenoyl)-sn-glycero-3-phosphate + ADP + H(+) [RHEA:41079]
  a monoacylglycerol + ATP = a monoacyl-sn-glycero-3-phosphate + ADP + H(+) [RHEA:19293]
Member: diacylglycerol kinase (ATP) (EC 2.7.1.107). Genes: Dgkz (CARCAR_R02741, A0A7K5M8G8), Dgki (CARCAR_R09435, A0A7K5MY61)
  1,2-di-(9Z-octadecenoyl)-sn-glycerol + ATP = 1,2-di-(9Z-octadecenoyl)-sn-glycero-3-phosphate + ADP + H(+) [RHEA:40327]
  a 1,2-diacyl-sn-glycerol + ATP = a 1,2-diacyl-sn-glycero-3-phosphate + ADP + H(+) [RHEA:10272]
  1-octadecanoyl-2-(5Z,8Z,11Z,14Z-eicosatetraenoyl)-sn-glycerol + ATP = 1-octadecanoyl-2-(5Z,8Z,11Z,14Z-eicosatetraenoyl)-sn-glycero-3-phosphate + ADP + H(+) [RHEA:40323]
Member: diacylglycerol kinase (ATP) (EC 2.7.1.107); alkylglycerol kinase (EC 2.7.1.93). Genes: Dgkq (CARCAR_R09461, A0A7K5M4X1)
  1,2-di-(9Z-octadecenoyl)-sn-glycerol + ATP = 1,2-di-(9Z-octadecenoyl)-sn-glycero-3-phosphate + ADP + H(+) [RHEA:40327]
  a 1,2-diacyl-sn-glycerol + ATP = a 1,2-diacyl-sn-glycero-3-phosphate + ADP + H(+) [RHEA:10272]
  1-octadecanoyl-2-(5Z,8Z,11Z,14Z-eicosatetraenoyl)-sn-glycerol + ATP = 1-octadecanoyl-2-(5Z,8Z,11Z,14Z-eicosatetraenoyl)-sn-glycero-3-phosphate + ADP + H(+) [RHEA:40323]
  1-O-hexadecyl-2-acetyl-sn-glycerol + ATP = 1-O-hexadecyl-2-acetyl-sn-glycero-3-phosphate + ADP + H(+) [RHEA:41676]
  1-O-hexadecyl-sn-glycerol + ATP = 1-O-hexadecyl-sn-glycero-3-phosphate + ADP + H(+) [RHEA:41672]
  a 1-O-alkyl-sn-glycerol + ATP = a 1-O-alkyl-sn-glycero-3-phosphate + ADP + H(+) [RHEA:16937]
  1-O-alkyl-2-acyl-sn-glycerol + ATP = 1-O-alkyl-2-acyl-sn-glycero-3-phosphate + ADP + H(+) [RHEA:44072]
